A KEGG organism pathway
Organism: Cronobacter turicensis (Prokaryotes > Bacteria > Enterobacteria > Cronobacter)
Projected from a reference pathway through KEGG orthologs, so not all of it need apply to this organism.

Reaction sequence 1 (genes listed for only part of it)
1. L-Lysine => Cadaverine. L-Lysine <=> Cadaverine + CO2 (R00462, EC 4.1.1.18). Catalysed by lysine decarboxylase: ldcC (CTU_08150).
2. Cadaverine => 5-Aminopentanal. Cadaverine + 2-Oxoglutarate <=> 5-Aminopentanal + L-Glutamate (R12214, EC 2.6.1.82). Catalysed by putrescine aminotransferase: patA (CTU_04740).
3. 5-Aminopentanal => 5-Aminopentanoate. 5-Aminopentanal + NAD+ + H2O <=> 5-Aminopentanoate + NADH + H+ (R12215, EC 1.2.1.19). Catalysed by aminobutyraldehyde dehydrogenase: CTU_20580.
4. 5-Aminopentanoate <=> 5-Oxopentanoate. 5-Aminopentanoate + 2-Oxoglutarate <=> 5-Oxopentanoate + L-Glutamate (R02274, EC 2.6.1.48). Catalysed by 4-aminobutyrate aminotransferase / (S)-3-amino-2-methylpropionate transaminase / 5-aminovalerate transaminase: gabT (CTU_27120).
5. 5-Oxopentanoate <=> Glutarate. 5-Oxopentanoate + NAD+ + H2O <=> Glutarate + NADH + H+ (R02401, EC 1.2.1.20). Catalysed by succinate-semialdehyde dehydrogenase / glutarate-semialdehyde dehydrogenase: gabD (CTU_03500).
6. Glutarate + 2-Oxoglutarate => (S)-2-Hydroxyglutarate + Succinate. Reaction R12216. No gene is listed for this step.
7. (S)-2-Hydroxyglutarate => 2-Oxoglutarate. Reaction R12217. No gene is listed for this step.

Further reactions
* Crotonoyl-CoA => (S)-3-Hydroxybutanoyl-CoA. (S)-3-Hydroxybutanoyl-CoA <=> Crotonoyl-CoA + H2O (R03026, EC 4.2.1.17). Catalysed by 3-hydroxyacyl-CoA dehydrogenase / enoyl-CoA hydratase / 3-hydroxybutyryl-CoA epimerase: fadJ (CTU_29620); 3-hydroxyacyl-CoA dehydrogenase / enoyl-CoA hydratase / 3-hydroxybutyryl-CoA epimerase / enoyl-CoA isomerase: fadB (CTU_02770).
* (S)-3-Hydroxybutanoyl-CoA <=> Acetoacetyl-CoA. (S)-3-Hydroxybutanoyl-CoA + NAD+ <=> Acetoacetyl-CoA + NADH + H+ (R01975, EC 1.1.1.35). Catalysed by 3-hydroxyacyl-CoA dehydrogenase / enoyl-CoA hydratase / 3-hydroxybutyryl-CoA epimerase: fadJ; 3-hydroxyacyl-CoA dehydrogenase / enoyl-CoA hydratase / 3-hydroxybutyryl-CoA epimerase / enoyl-CoA isomerase: fadB.
* Acetoacetyl-CoA => Acetyl-CoA. 2 Acetyl-CoA <=> CoA + Acetoacetyl-CoA (R00238, EC 2.3.1.9). Catalysed by acetyl-CoA C-acetyltransferase: yqeF (CTU_34080).
* L-Lysine <=> D-Lysine (R00460, EC 5.1.1.10). Catalysed by amino-acid racemase: ygeA (CTU_33960).
* 2-Oxoadipate => (R)-2-Hydroxyglutarate. 2-Oxoadipate + Oxygen <=> (R)-2-Hydroxyglutarate + CO2 (R13011, EC 1.13.11.93). Catalysed by 2-oxoadipate dioxygenase/decarboxylase: ydcJ (CTU_22400).
* (R)-2-Hydroxyglutarate <=> 2-Oxoglutarate (R13036, EC 1.1.-.-). Catalysed by (R)-2-hydroxyglutarate dehydrogenase: ydiJ (CTU_18680).
* [Dihydrolipoyllysine-residue succinyltransferase] S-glutaryldihydrolipoyllysine => Glutaryl-CoA. Glutaryl-CoA + Enzyme N6-(dihydrolipoyl)lysine <=> CoA + [Dihydrolipoyllysine-residue succinyltransferase] S-glutaryldihydrolipoyllysine (R02571, EC 2.3.1.61). Catalysed by 2-oxoglutarate dehydrogenase E2 component (dihydrolipoamide succinyltransferase): sucB (CTU_13330).
* Enzyme N6-(dihydrolipoyl)lysine => Enzyme N6-(lipoyl)lysine. Enzyme N6-(dihydrolipoyl)lysine + NAD+ <=> Enzyme N6-(lipoyl)lysine + NADH + H+ (R07618, EC 1.8.1.4). Catalysed by dihydrolipoyl dehydrogenase: lpdA (CTU_07510).

This pathway is Lysine degradation - Cronobacter turicensis.
KEGG pathway ctu00310
Class: Metabolism > Amino acid metabolism
